A KEGG organism pathway
Organism: Paraconexibacter antarcticus (Prokaryotes > Bacteria > Actinomycetota > Paraconexibacter)
Projected from a reference pathway through KEGG orthologs, so not all of it need apply to this organism.

Reactions:
L-Tyrosine <=> 3-(4-Hydroxyphenyl)pyruvate. L-Tyrosine + 2-Oxoglutarate <=> 3-(4-Hydroxyphenyl)pyruvate + L-Glutamate (R00734, EC 2.6.1.9). Catalysed by histidinol-phosphate aminotransferase: NBH00_17475, NBH00_22625, NBH00_05010.
Prephenate => 3-(4-Hydroxyphenyl)pyruvate. Prephenate + NAD+ <=> 3-(4-Hydroxyphenyl)pyruvate + CO2 + NADH + H+ (R01728, EC 1.3.1.12). Catalysed by prephenate dehydrogenase: NBH00_17465.

The pathway described above: Novobiocin biosynthesis - Paraconexibacter antarcticus
KEGG pathway parn00401
Class: Metabolism > Biosynthesis of other secondary metabolites
